Lipoprotein biosynthesis (diacylglyceryl transfer) in Streptomyces cyaneochromogenes

Class: Protein modification. Proteins placed by automatic annotation (unreviewed entries).

Member: phosphatidylglycerol--prolipoprotein diacylglyceryl transferase (EC 2.5.1.145). Genes: lgt (EJ357_11970, A0A3Q9EMB5)
  L-cysteinyl-[prolipoprotein] + a 1,2-diacyl-sn-glycero-3-phospho-(1'-sn-glycerol) = an S-1,2-diacyl-sn-glyceryl-L-cysteinyl-[prolipoprotein] + sn-glycerol 1-phosphate + H(+) [RHEA:56712]
